Cell division > cell cycle organisation > cell cycle control > MuvB/DREAM regulatory complexes
Cucumis sativus, MapMan bin assignment (MapMan store resource 536)

Identifier: 13.2.1.9
Parent bin: Cell division > cell cycle organisation > cell cycle control
Child terms with annotated genes: Cell division > cell cycle organisation > cell cycle control > MuvB/DREAM regulatory complexes > component ALY (2); Cell division > cell cycle organisation > cell cycle control > MuvB/DREAM regulatory complexes > component LIN52-like (2); Cell division > cell cycle organisation > cell cycle control > MuvB/DREAM regulatory complexes > component TCX5/6 (2); Cell division > cell cycle organisation > cell cycle control > MuvB/DREAM regulatory complexes > E2F-DP dimer (4)

Cell division > cell cycle organisation > cell cycle control > MuvB/DREAM regulatory complexes > component ALY (2):
- csav3_2g006500
- csav3_3g014420

Cell division > cell cycle organisation > cell cycle control > MuvB/DREAM regulatory complexes > component LIN52-like (2):
- csav3_6g031550
- csav3_6g010160

Cell division > cell cycle organisation > cell cycle control > MuvB/DREAM regulatory complexes > component TCX5/6 (2):
- csav3_1g045720
- csav3_2g002160

Cell division > cell cycle organisation > cell cycle control > MuvB/DREAM regulatory complexes > E2F-DP dimer (4):
csav3_6g041000 csav3_4g009290 csav3_6g038510 csav3_2g029450
